Organism: Mus musculus (translated from human by orthology)

Regulation collected from pathway and interaction resources:
1. Signalling regulators without a cited paper, each activates [this gene product]: Clk2, Prkaa2, Rps6ka4 [Wang]
2. Twist1 (Twist-related protein 1) induces transcription of [this gene product] [GEREDB, NTNU.Curated; PMID 18353304, 20804746]
3. Gata5 (Transcription factor GATA-5) induces transcription of [this gene product] [GOA; PMID 21633169]
4. Sox9 (Transcription factor SOX-9) induces transcription of [this gene product] [Pavlidis2021; PMID 26525672]
5. Tp63 (Tumor protein 63) induces transcription of [this gene product] [HTRI, HTRIdb, DoRothEA confidence D; PMID 17521434]

Target: Tbx20
Identifier: Q9ES03
Protein name: T-box transcription factor TBX20